# Protein translocation > chloroplast > thylakoid tail-anchored protein insertion system

Organism: Beta vulgaris subsp. vulgaris
Source: MapMan bin assignment (MapMan store resource 534)

Protein translocation > chloroplast > thylakoid tail-anchored protein insertion system > targeting factor (GET3B/C) (1):
bv6_144220_mwza

Identifier: 23.1.8
Parent bin: Protein translocation > chloroplast
Child terms with annotated genes: Protein translocation > chloroplast > thylakoid tail-anchored protein insertion system > targeting factor (GET3B/C) (1)
